Organism: Aquilegia oxysepala
Source: MapMan bin assignment (PLAZA 5.0)

Reader protein (5):
Aqoxy5G00321, Aqoxy6G01603, Aqoxy7G01784, Aqoxy7G02138, Aqoxy7G03724

Ribonuclease (1):
Aqoxy3G03078

Type-1A topoisomerase (1):
Aqoxy2G03986

Plastidial hybrid helicase (1):
Aqoxy5G00221

MapMan bin: RNA biosynthesis > RNA polymerase II-dependent transcription > transcription termination > R-loop removal
Identifier: 15.3.6.2
Parent bin: RNA biosynthesis > RNA polymerase II-dependent transcription > transcription termination
Child terms with annotated genes: RNA biosynthesis > RNA polymerase II-dependent transcription > transcription termination > R-loop removal > R-loop reader protein (ALBA1/2) (5); RNA biosynthesis > RNA polymerase II-dependent transcription > transcription termination > R-loop removal > ribonuclease (RNH1) (1); RNA biosynthesis > RNA polymerase II-dependent transcription > transcription termination > R-loop removal > type-1A topoisomerase (TOP3b) (1); RNA biosynthesis > RNA polymerase II-dependent transcription > transcription termination > R-loop removal > plastidial DNA:RNA hybrid helicase (RHON1) (1)
